A KEGG organism pathway
Organism: Aeromonas simiae (Prokaryotes > Bacteria > other Gammaproteobacteria > Aeromonas)
Projected from a reference pathway through KEGG orthologs, so not all of it need apply to this organism.

Reaction sequence 1 (genes listed for only part of it):
Step 1: GTP => Formamidopyrimidine nucleoside triphosphate. GTP + H2O <=> Formamidopyrimidine nucleoside triphosphate (R00428, EC 3.5.4.16). Catalysed by GTP cyclohydrolase IA: folE (FE240_09835).
Step 2: Formamidopyrimidine nucleoside triphosphate => 2,5-Diaminopyrimidine nucleoside triphosphate. Formamidopyrimidine nucleoside triphosphate + H2O <=> 2,5-Diaminopyrimidine nucleoside triphosphate + Formate (R05046, EC 3.5.4.16). Catalysed by GTP cyclohydrolase IA: folE.
Step 3: 2,5-Diaminopyrimidine nucleoside triphosphate <=> 2,5-Diamino-6-(5'-triphosphoryl-3',4'-trihydroxy-2'-oxopentyl)-amino-4-oxopyrimidine (R05048, EC 3.5.4.16). Catalysed by GTP cyclohydrolase IA: folE.
Step 4: 2,5-Diamino-6-(5'-triphosphoryl-3',4'-trihydroxy-2'-oxopentyl)-amino-4-oxopyrimidine => 7,8-Dihydroneopterin 3'-triphosphate. 7,8-Dihydroneopterin 3'-triphosphate + H2O <=> 2,5-Diamino-6-(5'-triphosphoryl-3',4'-trihydroxy-2'-oxopentyl)-amino-4-oxopyrimidine (R04639, EC 3.5.4.16). Catalysed by GTP cyclohydrolase IA: folE.
Step 5: 7,8-Dihydroneopterin 3'-triphosphate => Dihydroneopterin phosphate. Reaction R04638. No gene is listed for this step.
Step 6: Dihydroneopterin phosphate => 7,8-Dihydroneopterin. Reaction R04621. No gene is listed for this step.
- Alternative to steps 5-6: 7,8-Dihydroneopterin 3'-triphosphate => 7,8-Dihydroneopterin. 7,8-Dihydroneopterin 3'-triphosphate + 3 H2O <=> 7,8-Dihydroneopterin + 3 Orthophosphate (R04620, EC 3.1.3.1). Catalysed by alkaline phosphatase: FE240_09595, FE240_09600.
Step 7: 7,8-Dihydroneopterin => 6-(Hydroxymethyl)-7,8-dihydropterin. 7,8-Dihydroneopterin <=> Glycolaldehyde + 6-(Hydroxymethyl)-7,8-dihydropterin (R03504, EC 4.1.2.25). Catalysed by 7,8-dihydroneopterin aldolase/epimerase/oxygenase: folB (FE240_02445).
Step 8: 6-(Hydroxymethyl)-7,8-dihydropterin => 6-Hydroxymethyl-7,8-dihydropterin diphosphate. ATP + 6-(Hydroxymethyl)-7,8-dihydropterin <=> AMP + 6-Hydroxymethyl-7,8-dihydropterin diphosphate (R03503, EC 2.7.6.3). Catalysed by 2-amino-4-hydroxy-6-hydroxymethyldihydropteridine diphosphokinase: FE240_02170, folK (FE240_02440), folK (FE240_04710).
Step 9: From the product of step 7: 6-(Hydroxymethyl)-7,8-dihydropterin => Dihydropteroate. 6-(Hydroxymethyl)-7,8-dihydropterin + 4-Aminobenzoate <=> Dihydropteroate + H2O (R03066, EC 2.5.1.15). Catalysed by dihydropteroate synthase: folP (FE240_02885); dihydropteroate synthase type 2: sul2 (FE240_08965); dihydropteroate synthase type 1: sul1 (FE240_15720).
Step 10: From the product of step 8: 6-Hydroxymethyl-7,8-dihydropterin diphosphate => Dihydropteroate. 6-Hydroxymethyl-7,8-dihydropterin diphosphate + 4-Aminobenzoate <=> Diphosphate + Dihydropteroate (R03067, EC 2.5.1.15). Catalysed by dihydropteroate synthase: folP; dihydropteroate synthase type 2: sul2; dihydropteroate synthase type 1: sul1.
Step 11: Dihydropteroate => Dihydrofolate. ATP + Dihydropteroate + L-Glutamate <=> ADP + Orthophosphate + Dihydrofolate (R02237, EC 6.3.2.12, 6.3.2.17). Catalysed by dihydrofolate synthase / folylpolyglutamate synthase: folC (FE240_07775).
Step 12: Dihydrofolate <=> Tetrahydrofolate. Tetrahydrofolate + NAD+ <=> Dihydrofolate + NADH + H+ (R00936, EC 1.5.1.3). Catalysed by dihydrofolate reductase: folA (FE240_01430); dihydromonapterin reductase / dihydrofolate reductase: FE240_02165; dihydrofolate reductase (trimethoprim resistance protein): FE240_15580. Alternatively: Tetrahydrofolate + NADP+ <=> Dihydrofolate + NADPH + H+ (R00939, EC 1.5.1.3). Catalysed by dihydrofolate reductase: folA; dihydromonapterin reductase / dihydrofolate reductase: FE240_02165; dihydrofolate reductase (trimethoprim resistance protein): FE240_15580.

Reaction sequence 2:
Step 1: GTP => (8S)-3',8-Cyclo-7,8-dihydroguanosine 5'-triphosphate. GTP + S-Adenosyl-L-methionine + Reduced acceptor <=> (8S)-3',8-Cyclo-7,8-dihydroguanosine 5'-triphosphate + 5'-Deoxyadenosine + L-Methionine + Acceptor (R09394, EC 4.1.99.22). Catalysed by GTP 3',8-cyclase: moaA (FE240_09930).
Step 2: (8S)-3',8-Cyclo-7,8-dihydroguanosine 5'-triphosphate => Precursor Z. (8S)-3',8-Cyclo-7,8-dihydroguanosine 5'-triphosphate + H2O <=> Precursor Z + Diphosphate (R11372, EC 4.6.1.17). Catalysed by cyclic pyranopterin monophosphate synthase: moaC (FE240_09885).
Step 3: Precursor Z => Molybdopterin. Precursor Z + 2 Thiocarboxy-[sulfur-carrier protein] <=> Molybdopterin + 2 Sulfur-carrier protein (R09395, EC 2.8.1.12). Catalysed by molybdopterin synthase catalytic subunit: moaE (FE240_09875).
Step 4: Molybdopterin => Adenylated molybdopterin. ATP + Molybdopterin <=> Diphosphate + Adenylated molybdopterin (R09726, EC 2.7.7.75). Catalysed by molybdopterin adenylyltransferase: moaB (FE240_09890); molybdopterin adenylyltransferase: FE240_03365.
Step 5: Adenylated molybdopterin => Molybdoenzyme molybdenum cofactor. Adenylated molybdopterin + Molybdate <=> Molybdoenzyme molybdenum cofactor + AMP + H2O (R09735, EC 2.10.1.1). Catalysed by molybdopterin molybdotransferase: FE240_05190, moeA (FE240_09840).

Reaction sequence 3 (genes listed for only part of it):
Step 1: GTP => Formamidopyrimidine nucleoside triphosphate. Reaction R00428 (folE), as in step 1 of reaction sequence 1.
Step 2: Formamidopyrimidine nucleoside triphosphate => 2,5-Diaminopyrimidine nucleoside triphosphate. Reaction R05046 (folE), as in step 2 of reaction sequence 1.
Step 3: 2,5-Diaminopyrimidine nucleoside triphosphate => 2,5-Diamino-6-(5'-triphosphoryl-3',4'-trihydroxy-2'-oxopentyl)-amino-4-oxopyrimidine. Reaction R05048 (folE), as in step 3 of reaction sequence 1.
Step 4: 2,5-Diamino-6-(5'-triphosphoryl-3',4'-trihydroxy-2'-oxopentyl)-amino-4-oxopyrimidine => 7,8-Dihydroneopterin 3'-triphosphate. Reaction R04639 (folE), as in step 4 of reaction sequence 1.
Step 5: 7,8-Dihydroneopterin 3'-triphosphate => 6-Carboxy-5,6,7,8-tetrahydropterin. Reaction R09959. No gene is listed for this step.
Step 6: 6-Carboxy-5,6,7,8-tetrahydropterin => 7-Carboxy-7-carbaguanine. 6-Carboxy-5,6,7,8-tetrahydropterin <=> 7-Carboxy-7-carbaguanine + Ammonia (R10002, EC 4.3.99.3). Catalysed by 7-carboxy-7-deazaguanine synthase: queE (FE240_10570).
Step 7: 7-Carboxy-7-carbaguanine => 7-Cyano-7-carbaguanine. 2 ATP + Ammonia + 7-Carboxy-7-carbaguanine <=> 2 AMP + 2 Diphosphate + 7-Cyano-7-carbaguanine (R09978, EC 6.3.4.20). Catalysed by 7-cyano-7-deazaguanine synthase: queC (FE240_10575).
Step 8: 7-Cyano-7-carbaguanine => 7-Aminomethyl-7-carbaguanine. 7-Aminomethyl-7-carbaguanine + 2 NADP+ <=> 7-Cyano-7-carbaguanine + 2 NADPH + 2 H+ (R07605, EC 1.7.1.13). Catalysed by 7-cyano-7-deazaguanine reductase: queF (FE240_12285).

Further reactions:
- GTP => 2,5-Diamino-6-(5-phospho-D-ribosylamino)pyrimidin-4(3H)-one. GTP + 4 H2O <=> Formate + 2,5-Diamino-6-(5-phospho-D-ribosylamino)pyrimidin-4(3H)-one + 2 Orthophosphate (R00425, EC 3.5.4.25). Catalysed by GTP cyclohydrolase II: ribA (FE240_10620); 3,4-dihydroxy 2-butanone 4-phosphate synthase / GTP cyclohydrolase II: FE240_04195.
- 7,8-Dihydroneopterin => 7,8-Dihydroxanthopterin. 7,8-Dihydroneopterin + Oxygen <=> 7,8-Dihydroxanthopterin + Formate + Glycolaldehyde (R11037, EC 1.13.11.81). Catalysed by 7,8-dihydroneopterin aldolase/epimerase/oxygenase: folB.
- 7,8-Dihydroneopterin <=> 7,8-Dihydromonapterin (R11073, EC 5.1.99.8). Catalysed by 7,8-dihydroneopterin aldolase/epimerase/oxygenase: folB.
- 7,8-Dihydromonapterin => 5,6,7,8-Tetrahydromonapterin. 5,6,7,8-Tetrahydromonapterin + NADP+ <=> 7,8-Dihydromonapterin + NADPH + H+ (R11019, EC 1.5.1.50). Catalysed by dihydromonapterin reductase / dihydrofolate reductase: FE240_02165.
- Dihydrofolate <=> Folate. Dihydrofolate + NAD+ <=> Folate + NADH + H+ (R02235, EC 1.5.1.3). Catalysed by dihydrofolate reductase: folA; dihydrofolate reductase (trimethoprim resistance protein): FE240_15580.
- Folate => Tetrahydrofolate. Tetrahydrofolate + 2 NAD+ <=> Folate + 2 NADH + 2 H+ (R00937, EC 1.5.1.3). Catalysed by dihydrofolate reductase: folA; dihydrofolate reductase (trimethoprim resistance protein): FE240_15580.
- Tetrahydrofolate <=> THF-L-glutamate. ATP + Tetrahydrofolate + L-Glutamate <=> ADP + Orthophosphate + THF-L-glutamate (R00942, EC 6.3.2.17). Catalysed by dihydrofolate synthase / folylpolyglutamate synthase: folC.
- Folate => Tetrahydrofolate. Tetrahydrofolate + 2 NADP+ <=> Folate + 2 NADPH + 2 H+ (R00940, EC 1.5.1.3). Catalysed by dihydrofolate reductase: folA; dihydrofolate reductase (trimethoprim resistance protein): FE240_15580.
- Dihydrofolate <=> Folate. Dihydrofolate + NADP+ <=> Folate + NADPH + H+ (R02236, EC 1.5.1.3). Catalysed by dihydrofolate reductase: folA; dihydrofolate reductase (trimethoprim resistance protein): FE240_15580.
- Tetrahydrobiopterin => 4a-Hydroxytetrahydrobiopterin. L-Phenylalanine + Tetrahydrobiopterin + Oxygen <=> L-Tyrosine + 4a-Hydroxytetrahydrobiopterin (R07211, EC 1.14.16.1). Catalysed by phenylalanine-4-hydroxylase: FE240_09280.
- 4a-Hydroxytetrahydrobiopterin => Dihydrobiopterin. 4a-Hydroxytetrahydrobiopterin <=> Dihydrobiopterin + H2O (R04734, EC 4.2.1.96). Catalysed by 4a-hydroxytetrahydrobiopterin dehydratase: FE240_09275.
- 7,8-Dihydrobiopterin => Tetrahydrobiopterin. Tetrahydrobiopterin + NADP+ <=> 7,8-Dihydrobiopterin + NADPH + H+ (R11765, EC 1.5.1.3). Catalysed by dihydrofolate reductase: folA.
- Molybdoenzyme molybdenum cofactor => Guanylyl molybdenum cofactor. Molybdoenzyme molybdenum cofactor + GTP <=> Guanylyl molybdenum cofactor + Diphosphate (R11581, EC 2.7.7.77). Catalysed by molybdenum cofactor guanylyltransferase: mobA (FE240_05195).
- Chorismate => 4-Amino-4-deoxychorismate. Chorismate + L-Glutamine <=> 4-Amino-4-deoxychorismate + L-Glutamate (R01716, EC 2.6.1.85). Catalysed by para-aminobenzoate synthetase component II: FE240_02340; para-aminobenzoate synthetase component I: pabB (FE240_07130).
- 4-Amino-4-deoxychorismate => 4-Aminobenzoate. 4-Amino-4-deoxychorismate <=> 4-Aminobenzoate + Pyruvate (R05553, EC 4.1.3.38). Catalysed by 4-amino-4-deoxychorismate lyase: pabC (FE240_08175).
- THF-polyglutamate <=> THF-polyglutamate. ATP + THF-polyglutamate(n) + L-Glutamate <=> ADP + Orthophosphate + THF-polyglutamate(n+1) (R04241, EC 6.3.2.17). Catalysed by dihydrofolate synthase / folylpolyglutamate synthase: folC.

The pathway described above: Folate biosynthesis - Aeromonas simiae
KEGG pathway asim00790
Class: Metabolism > Metabolism of cofactors and vitamins

Modules complete in this genome:
- Tetrahydrofolate biosynthesis, GTP => THF (M00126)
- Molybdenum cofactor biosynthesis, GTP => molybdenum cofactor (M00880)
